A KEGG organism pathway
Organism: Lysobacter enzymogenes M497-1 (Prokaryotes > Bacteria > other Gammaproteobacteria > Lysobacter)
Projected from a reference pathway through KEGG orthologs, so not all of it need apply to this organism.

## Interactions and regulation (reference wiring, genes placed by orthology)
  fadD/LEN_2756 [ACSL] is linked to LEN_2758 [rpfC] via cis-11-Methyl-2-dodecenoic acid.
  LEN_2758 [rpfC] activates LEN_2759 [rpfG] by phosphorylation.
  LEN_2757 [rpfF] is linked to LEN_2758 [rpfC] via cis-11-Methyl-2-dodecenoic acid.
  crp/LEN_0595 [crp]/LEN_1399 [crp] induces expression of LEN_3597 [zur].

## Genes
  LEN_3450: RNA-binding protein Hfq [K03666]
  trpE (LEN_0927): anthranilate synthase component I [K01657; EC 4.1.3.27]
  pabA (LEN_0932): anthranilate synthase component II [K01658; EC 4.1.3.27]
  LEN_0561: glycosyl transferase family 2 [K12990; EC 2.4.1.-]
  LEN_1189: rhamnosyltransferase [K12990; EC 2.4.1.-]
  aroG (LEN_1380): 3-deoxy-7-phosphoheptulonate synthase [K01626; EC 2.5.1.54]
  kdpE (LEN_1863): two-component system, OmpR family, KDP operon response regulator KdpE [K07667]
  LEN_4408: beta-lactamase domain-containing protein [K13075; EC 3.1.1.81]
  LEN_2757: DSF-depemdent system protein RpfF [K13816]
  LEN_0023: thermolysin metallopeptidase [K20273]
  LEN_0187: ZmpA peptidase [K20273]
  zmpA (LEN_3495): zinc metalloprotease ZmpA [K20273]
  LEN_3496: ZmpA peptidase [K20273]
  LEN_4460: conserved hypothetical protein [K20277]
  LEN_2756: DSF-depemdent system protein RpfB [K01897; EC 6.2.1.3]
  fadD (LEN_4368): long-chain acyl-CoA synthetase [K01897; EC 6.2.1.3]
  LEN_2758: sensory/regulatory protein RpfC [K10715; EC 2.7.13.3]
  LEN_2759: DSF-depemdent system protein RpfG [K13815]
  LEN_0595: Crp/Fnr family transcriptional regulator [K10914]
  crp (LEN_0938): CRP/FNR family transcriptional regulator, cyclic AMP receptor protein [K10914]
  LEN_1399: cAMP-binding protein [K10914]
  LEN_3597: Fur family transcriptional regulator, zinc uptake regulator [K09823]
  ribD (LEN_1036): diaminohydroxyphosphoribosylaminopyrimidine deaminase/5-amino-6-(5-phosphoribosylamino)uracil reductase [K11752; EC 3.5.4.26, 1.1.1.193]
  LEN_0171: RND efflux system outer membrane lipoprotein [K18139]
  LEN_0573: outer membrane protein [K18139]
  LEN_1824: outer membrane efflux protein [K18139]
  oppA (LEN_4609): oligopeptide transport system substrate-binding protein [K15580]
  oppB (LEN_4611): oligopeptide transport system permease [K15581]
  oppC (LEN_0456): oligopeptide transport system permease [K15582]
  LEN_0457: ABC transporter related protein [K10823, K15583]
  yidC (LEN_4889): inner membrane protein translocase component YidC [K03217]
  LEN_4462: glutamyl endopeptidase [K01318; EC 3.4.21.19]
  LEN_1301: serine protease [K14645; EC 3.4.21.-]
  LEN_1302: peptidase S8/S53 subtilisin kexin sedolisin [K14645; EC 3.4.21.-]
  LEN_1303: serine protease [K14645; EC 3.4.21.-]
  LEN_1304: minor extracellular protease [K14645; EC 3.4.21.-]
  LEN_1799: peptidase S8/S53 subtilisin kexin sedolisin [K14645; EC 3.4.21.-]
  LEN_2026: peptidase S8/S53 subtilisin kexin sedolisin [K14645; EC 3.4.21.-]
  LEN_2401: cold-active alkaline serine protease [K14645; EC 3.4.21.-]
  LEN_3532: minor extracellular protease [K14645; EC 3.4.21.-]
  LEN_4563: cold-active alkaline serine protease [K14645; EC 3.4.21.-]
  LEN_4825: subtilisin-like protease [K14645; EC 3.4.21.-]
  secE (LEN_1340): preprotein translocase subunit SecE [K03073]
  LEN_2881: preprotein translocase subunit SecG [K03075]
  secY (LEN_1373): preprotein translocase subunit SecY [K03076]
  yajC (LEN_1621): preprotein translocase subunit YajC [K03210]
  secA (LEN_1072): preprotein translocase subunit SecA [K03070; EC 7.4.2.8]
  ftsY (LEN_1603): fused signal recognition particle receptor [K03110]
  secB (LEN_0422): preprotein translocase subunit SecB [K03071]
  ffh (LEN_1828): signal recognition particle subunit SRP54 [K03106; EC 3.6.5.4]
  LEN_3024: phospholipase C [K01114; EC 3.1.4.3]
  LEN_3072: phospholipase C [K01114; EC 3.1.4.3]
  LEN_3406: phospholipase C [K01114; EC 3.1.4.3]

Name of this pathway: Quorum sensing - Lysobacter enzymogenes M497-1
KEGG pathway lem02024
Class: Cellular Processes > Cellular community - prokaryotes

Quorum sensing (QS) is a regulatory system that allows bacteria to share information about cell density and adjust gene expression accordingly. All QS bacteria produce and release chemical signal molecules called autoinducers (AIs) that increase in concentration as a function of cell density. The most commonly studied AIs belong to one of the following three categories: acylated homoserine lactones, also referred to as AI-1, used by Gram-negative bacteria; peptide signals, used by Gram-positive bacteria; and AI-2, used by both Gram-negative and Gram-positive bacteria. QS can be divided into at least 4 steps: production of AIs by the bacterial cell; release of AIs, either actively or passively, into the surrounding environment; recognition of AIs by specific receptors; and leading to changes in gene regulation once they exceed a threshold concentration. The processes controlled by QS include virulence, competence, conjugation, antibiotic production, motility, sporulation, and biofilm formation.
